Organism: Solanum tuberosum
Source: MapMan bin assignment (Mercator4 v7, UniTato) (part 1 of 2)

DNA-dependent polymerase complexes (46):
- PGSC0003DMG400019052
- PGSC0003DMG400021289
- Soltu.DM.01G028000
- Soltu.DM.01G029160
- Soltu.DM.01G035560
- Soltu.DM.01G037760
- Soltu.DM.02G013820
- Soltu.DM.02G015540
- Soltu.DM.02G017690
- Soltu.DM.02G023300
- Soltu.DM.03G002760
- Soltu.DM.03G017830
- Soltu.DM.03G024270
- Soltu.DM.03G032630
- Soltu.DM.04G010170
- Soltu.DM.04G012150
- Soltu.DM.04G022210
- Soltu.DM.05G001970
- Soltu.DM.05G021770
- Soltu.DM.05G023420
- Soltu.DM.05G023560
- Soltu.DM.05G024520
- Soltu.DM.05G026600
- Soltu.DM.06G003600
- Soltu.DM.06G003690
- Soltu.DM.06G012260
- Soltu.DM.06G029270
- Soltu.DM.06G032710
- Soltu.DM.06G033660
- Soltu.DM.07G001350
- Soltu.DM.08G021500
- Soltu.DM.08G026860
- Soltu.DM.09G002460
- Soltu.DM.09G025750
- Soltu.DM.10G027060
- Soltu.DM.10G029080
- Soltu.DM.10G029090
- Soltu.DM.11G000650
- Soltu.DM.11G000730
- Soltu.DM.11G004910
- Soltu.DM.11G008630
- Soltu.DM.11G022820
- Soltu.DM.11G026140
- Soltu.DM.12G021080
- Sotub04g018700
- Sotub04g018710

Polymerase II-dependent transcription (195):
Soltu.DM.12G006550, Soltu.DM.01G033620, Soltu.DM.07G003330, Soltu.DM.04G036550, Soltu.DM.12G026600, Soltu.DM.06G033560, Soltu.DM.11G015370, Soltu.DM.06G032450, Soltu.DM.10G029810, Sotub05g020260, Soltu.DM.04G022130, Soltu.DM.10G021440, Soltu.DM.09G014750, Soltu.DM.10G001050, Soltu.DM.03G036810, Soltu.DM.11G010490, Soltu.DM.02G010830, Soltu.DM.05G002680, Soltu.DM.06G022250, LOC102604697, Soltu.DM.04G006060, Soltu.DM.07G009560, Soltu.DM.06G013370, Soltu.DM.06G019250, Soltu.DM.10G028060,
Soltu.DM.08G028090, PGSC0003DMG403018444, Soltu.DM.09G030680, Soltu.DM.06G019430, Soltu.DM.02G033520, Soltu.DM.11G000780, Soltu.DM.07G012200, Soltu.DM.05G024580, Soltu.DM.07G012480, Soltu.DM.03G034320, Soltu.DM.10G019780, Soltu.DM.04G031260, Soltu.DM.08G004650, Soltu.DM.01G046600, Soltu.DM.03G035770, PGSC0003DMG400020805, Soltu.DM.06G001430, Soltu.DM.09G016970, Sotub07g015150, Soltu.DM.04G008550, Soltu.DM.03G034310, Soltu.DM.10G001220, Soltu.DM.05G015960, Soltu.DM.07G026740, Soltu.DM.04G012260,
Soltu.DM.12G021690, Soltu.DM.06G002490, Soltu.DM.04G032560, Soltu.DM.03G035940, Sotub10g028890, Soltu.DM.11G006430, Soltu.DM.08G001870, Soltu.DM.01G042100, Soltu.DM.01G040750, Soltu.DM.09G021530, Soltu.DM.09G015110, Soltu.DM.04G004660, Soltu.DM.04G021900, Soltu.DM.03G013890, Soltu.DM.07G003020, Soltu.DM.10G030100, Soltu.DM.08G018070, Soltu.DM.10G027340, Soltu.DM.09G003360, Soltu.DM.08G026110, Soltu.DM.06G022360, Soltu.DM.10G012000, Soltu.DM.10G021430, Soltu.DM.03G029360, Soltu.DM.02G017720,
Soltu.DM.08G016740, Soltu.DM.02G016790, Soltu.DM.02G014290, Soltu.DM.01G009360, Sotub08g006810, Soltu.DM.08G013350, Soltu.DM.12G024450, Soltu.DM.01G036250, Soltu.DM.06G000640, Soltu.DM.12G026070, Soltu.DM.09G005450, Soltu.DM.09G026720, Soltu.DM.10G026460, Soltu.DM.02G012100, Soltu.DM.02G017990, Soltu.DM.05G001650, PGSC0003DMG400027984, Soltu.DM.06G018870, Soltu.DM.06G019680, Soltu.DM.12G013080, Soltu.DM.02G023990, Soltu.DM.10G013250, Soltu.DM.05G021120, Soltu.DM.06G020710, Soltu.DM.04G025700,
Soltu.DM.06G033170, Soltu.DM.10G006720, Soltu.DM.12G003940, Soltu.DM.03G028420, Soltu.DM.06G031700, Soltu.DM.04G006970, Soltu.DM.04G029140, Sotub09g012540, Soltu.DM.12G021700, Soltu.DM.06G025280, Soltu.DM.03G024300, Soltu.DM.08G019290, Soltu.DM.07G000520, Soltu.DM.03G006550, Sotub04g021960, Soltu.DM.10G026350, Soltu.DM.04G038280, Soltu.DM.09G025130, Soltu.DM.03G022480, Soltu.DM.02G023890, Soltu.DM.01G003530, Soltu.DM.07G015650, Soltu.DM.01G015230, Soltu.DM.06G026580, Soltu.DM.01G027410,
Soltu.DM.07G009570, Soltu.DM.04G021230, Soltu.DM.04G016640, Soltu.DM.12G021680, Soltu.DM.01G051490, Soltu.DM.01G038260, Soltu.DM.02G025980, Soltu.DM.06G023760, Soltu.DM.07G012100, Soltu.DM.03G013390, Soltu.DM.12G025980, Soltu.DM.04G015920, Soltu.DM.12G012870, Soltu.DM.07G002150, Soltu.DM.11G025180, Soltu.DM.02G017910, Soltu.DM.02G017950, Soltu.DM.10G010480, Soltu.DM.04G027030, Soltu.DM.10G004880, Soltu.DM.03G037760, Soltu.DM.10G029750, Soltu.DM.01G035890, Soltu.DM.01G036500, Sotub09g012520,
Soltu.DM.12G009980, Soltu.DM.06G002160, Soltu.DM.08G018980, Soltu.DM.11G002680, Soltu.DM.07G003320, Soltu.DM.04G032830, Soltu.DM.02G020030, Sotub04g022060, Soltu.DM.02G007620, Soltu.DM.02G012510, Soltu.DM.10G004770, Soltu.DM.05G022230, Soltu.DM.03G033440, Soltu.DM.12G021730, Soltu.DM.04G021910, Soltu.DM.08G028080, Soltu.DM.06G024450, Soltu.DM.12G021770, Sotub04g011800, Soltu.DM.03G037800, Soltu.DM.04G032010, Soltu.DM.09G000450, Soltu.DM.06G000620, Soltu.DM.09G019200, Soltu.DM.06G015090,
Soltu.DM.01G039030, Soltu.DM.08G028030, Soltu.DM.10G019800, LOC102588900, Soltu.DM.02G032580, Soltu.DM.09G014670, Soltu.DM.02G017840, Soltu.DM.10G024280, Soltu.DM.09G021400, Soltu.DM.06G029010, Soltu.DM.10G016610, Soltu.DM.08G024250, Soltu.DM.04G007640, Soltu.DM.10G028050, Soltu.DM.10G019790, Soltu.DM.05G025200, Soltu.DM.12G014050, Soltu.DM.03G032040, Soltu.DM.10G021390, Soltu.DM.01G023870

DNA-binding transcriptional regulation (2201):
FUL2, LOC102578434, LOC102578598, LOC102578802, LOC102578964, LOC102579699, LOC102581248, LOC102581698, LOC102581911, LOC102582864, LOC102585538, LOC102586087, LOC102586089, LOC102586287, LOC102586378, LOC102588067, LOC102588691, LOC102589026, LOC102589360, LOC102589994, LOC102590278, LOC102590340, LOC102590684, LOC102591436, LOC102594286,
LOC102594411, LOC102595502, LOC102595800, LOC102596096, LOC102597601, LOC102606430, LOC107057937, LOC107057971, LOC107058123, LOC107059006, LOC107059854, LOC107060701, LOC107061204, LOC107061454, LOC107061690, LOC107061889, LOC107061922, LOC107062261, LOC107062306, LOC107062508, LOC107062616, LOC107062681, LOC107062684, PGSC0003DMG400000212, PGSC0003DMG400005532,
PGSC0003DMG400009448, PGSC0003DMG400010912, PGSC0003DMG400011680, PGSC0003DMG400012999, PGSC0003DMG400014610, PGSC0003DMG400015312, PGSC0003DMG400015991, PGSC0003DMG400017759, PGSC0003DMG400017775, PGSC0003DMG400019904, PGSC0003DMG400021747, PGSC0003DMG400022794, PGSC0003DMG400022814, PGSC0003DMG400028638, PGSC0003DMG400034583, PGSC0003DMG400036006, PGSC0003DMG400036414, PGSC0003DMG400036561, PGSC0003DMG400036639, PGSC0003DMG400036651, PGSC0003DMG400037581, PGSC0003DMG400038225, PGSC0003DMG400038269, PGSC0003DMG400038539, PGSC0003DMG400038617,
PGSC0003DMG400038932, PGSC0003DMG400039185, PGSC0003DMG400040025, PGSC0003DMG400040494, PGSC0003DMG400040573, PGSC0003DMG400040856, PGSC0003DMG400040864, PGSC0003DMG400041221, PGSC0003DMG400041562, PGSC0003DMG400042442, PGSC0003DMG400043072, PGSC0003DMG400043218, PGSC0003DMG400043595, PGSC0003DMG400044513, PGSC0003DMG400044628, PGSC0003DMG400044633, PGSC0003DMG400044997, PGSC0003DMG400045077, PGSC0003DMG400045326, PGSC0003DMG400045528, PGSC0003DMG400045551, PGSC0003DMG400046706, PGSC0003DMG402002771, PGSC0003DMG403026197, PGSC0003DMG406000164,
PGSC0003DMG406000248, Soltu.DM.01G000090, Soltu.DM.01G000170, Soltu.DM.01G000270, Soltu.DM.01G000280, Soltu.DM.01G001090, Soltu.DM.01G001190, Soltu.DM.01G002310, Soltu.DM.01G002650, Soltu.DM.01G002730, Soltu.DM.01G002740, Soltu.DM.01G002850, Soltu.DM.01G003140, Soltu.DM.01G003280, Soltu.DM.01G003290, Soltu.DM.01G003810, Soltu.DM.01G004650, Soltu.DM.01G005530, Soltu.DM.01G005780, Soltu.DM.01G005870, Soltu.DM.01G005960, Soltu.DM.01G005990, Soltu.DM.01G006000, Soltu.DM.01G006210, Soltu.DM.01G006810,
Soltu.DM.01G006940, Soltu.DM.01G007140, Soltu.DM.01G007500, Soltu.DM.01G008020, Soltu.DM.01G008330, Soltu.DM.01G009150, Soltu.DM.01G009960, Soltu.DM.01G011170, Soltu.DM.01G014730, Soltu.DM.01G015420, Soltu.DM.01G017610, Soltu.DM.01G017940, Soltu.DM.01G018600, Soltu.DM.01G019080, Soltu.DM.01G019140, Soltu.DM.01G019200, Soltu.DM.01G019550, Soltu.DM.01G019580, Soltu.DM.01G019590, Soltu.DM.01G019630, Soltu.DM.01G019720, Soltu.DM.01G019730, Soltu.DM.01G019800, Soltu.DM.01G019810, Soltu.DM.01G019960,
Soltu.DM.01G020150, Soltu.DM.01G020210, Soltu.DM.01G020260, Soltu.DM.01G020310, Soltu.DM.01G020330, Soltu.DM.01G020620, Soltu.DM.01G020660, Soltu.DM.01G020710, Soltu.DM.01G020840, Soltu.DM.01G021500, Soltu.DM.01G021730, Soltu.DM.01G022060, Soltu.DM.01G022440, Soltu.DM.01G022460, Soltu.DM.01G023070, Soltu.DM.01G023110, Soltu.DM.01G023160, Soltu.DM.01G023320, Soltu.DM.01G023720, Soltu.DM.01G024030, Soltu.DM.01G024050, Soltu.DM.01G024340, Soltu.DM.01G024670, Soltu.DM.01G024850, Soltu.DM.01G024950,
Soltu.DM.01G024960, Soltu.DM.01G024980, Soltu.DM.01G025110, Soltu.DM.01G025330, Soltu.DM.01G025440, Soltu.DM.01G026640, Soltu.DM.01G027400, Soltu.DM.01G027520, Soltu.DM.01G027630, Soltu.DM.01G027830, Soltu.DM.01G028260, Soltu.DM.01G028540, Soltu.DM.01G029190, Soltu.DM.01G029200, Soltu.DM.01G029400, Soltu.DM.01G030180, Soltu.DM.01G030510, Soltu.DM.01G030540, Soltu.DM.01G031130, Soltu.DM.01G031190, Soltu.DM.01G031210, Soltu.DM.01G031370, Soltu.DM.01G031400, Soltu.DM.01G031430, Soltu.DM.01G031460,
Soltu.DM.01G031470, Soltu.DM.01G031590, Soltu.DM.01G031640, Soltu.DM.01G031660, Soltu.DM.01G032020, Soltu.DM.01G032060, Soltu.DM.01G032080, Soltu.DM.01G032120, Soltu.DM.01G032140, Soltu.DM.01G032200, Soltu.DM.01G032350, Soltu.DM.01G032490, Soltu.DM.01G032640, Soltu.DM.01G032700, Soltu.DM.01G032720, Soltu.DM.01G033220, Soltu.DM.01G033400, Soltu.DM.01G033560, Soltu.DM.01G033870, Soltu.DM.01G034120, Soltu.DM.01G034130, Soltu.DM.01G034200, Soltu.DM.01G034570, Soltu.DM.01G034620, Soltu.DM.01G034750,
Soltu.DM.01G034990, Soltu.DM.01G035000, Soltu.DM.01G035180, Soltu.DM.01G035200, Soltu.DM.01G035240, Soltu.DM.01G035490, Soltu.DM.01G035650, Soltu.DM.01G035980, Soltu.DM.01G036020, Soltu.DM.01G036040, Soltu.DM.01G036510, Soltu.DM.01G037120, Soltu.DM.01G037130, Soltu.DM.01G037390, Soltu.DM.01G037400, Soltu.DM.01G037420, Soltu.DM.01G037430, Soltu.DM.01G037450, Soltu.DM.01G037470, Soltu.DM.01G037480, Soltu.DM.01G037490, Soltu.DM.01G037500, Soltu.DM.01G037510, Soltu.DM.01G037670, Soltu.DM.01G038290,
Soltu.DM.01G039040, Soltu.DM.01G039060, Soltu.DM.01G039880, Soltu.DM.01G039930, Soltu.DM.01G039950, Soltu.DM.01G040220, Soltu.DM.01G040260, Soltu.DM.01G040410, Soltu.DM.01G041090, Soltu.DM.01G041140, Soltu.DM.01G041210, Soltu.DM.01G041550, Soltu.DM.01G041980, Soltu.DM.01G042050, Soltu.DM.01G042160, Soltu.DM.01G042480, Soltu.DM.01G042700, Soltu.DM.01G042730, Soltu.DM.01G042740, Soltu.DM.01G042750, Soltu.DM.01G042780, Soltu.DM.01G042790, Soltu.DM.01G043710, Soltu.DM.01G043800, Soltu.DM.01G043960,
Soltu.DM.01G044140, Soltu.DM.01G044440, Soltu.DM.01G044920, Soltu.DM.01G045080, Soltu.DM.01G045330, Soltu.DM.01G045340, Soltu.DM.01G045500, Soltu.DM.01G045770, Soltu.DM.01G046100, Soltu.DM.01G046110, Soltu.DM.01G046530, Soltu.DM.01G046560, Soltu.DM.01G046580, Soltu.DM.01G046800, Soltu.DM.01G046820, Soltu.DM.01G046860, Soltu.DM.01G047570, Soltu.DM.01G047610, Soltu.DM.01G047620, Soltu.DM.01G047630, Soltu.DM.01G047650, Soltu.DM.01G047760, Soltu.DM.01G047820, Soltu.DM.01G049450, Soltu.DM.01G049480,
Soltu.DM.01G049490, Soltu.DM.01G049720, Soltu.DM.01G049830, Soltu.DM.01G049960, Soltu.DM.01G050010, Soltu.DM.01G050150, Soltu.DM.01G050220, Soltu.DM.01G050320, Soltu.DM.01G050330, Soltu.DM.01G050710, Soltu.DM.01G051040, Soltu.DM.01G051130, Soltu.DM.01G051840, Soltu.DM.01G052050, Soltu.DM.01G052060, Soltu.DM.02G000210, Soltu.DM.02G001060, Soltu.DM.02G001600, Soltu.DM.02G002210, Soltu.DM.02G002710, Soltu.DM.02G003110, Soltu.DM.02G003130, Soltu.DM.02G003250, Soltu.DM.02G003400, Soltu.DM.02G003430,
Soltu.DM.02G003620, Soltu.DM.02G003670, Soltu.DM.02G003680, Soltu.DM.02G003710, Soltu.DM.02G004200, Soltu.DM.02G004340, Soltu.DM.02G004360, Soltu.DM.02G004380, Soltu.DM.02G004390, Soltu.DM.02G004510, Soltu.DM.02G004560, Soltu.DM.02G004720, Soltu.DM.02G004730, Soltu.DM.02G004740, Soltu.DM.02G004750, Soltu.DM.02G004930, Soltu.DM.02G005080, Soltu.DM.02G005400, Soltu.DM.02G005530, Soltu.DM.02G005540, Soltu.DM.02G005570, Soltu.DM.02G005580, Soltu.DM.02G005680, Soltu.DM.02G005780, Soltu.DM.02G005790,
Soltu.DM.02G005800, Soltu.DM.02G005990, Soltu.DM.02G006190, Soltu.DM.02G006210, Soltu.DM.02G006290, Soltu.DM.02G006490, Soltu.DM.02G006580, Soltu.DM.02G006740, Soltu.DM.02G006750, Soltu.DM.02G006760, Soltu.DM.02G006820, Soltu.DM.02G007420, Soltu.DM.02G007500, Soltu.DM.02G007670, Soltu.DM.02G008050, Soltu.DM.02G008090, Soltu.DM.02G008260, Soltu.DM.02G008270, Soltu.DM.02G008570, Soltu.DM.02G008840, Soltu.DM.02G009110, Soltu.DM.02G009190, Soltu.DM.02G009240, Soltu.DM.02G009250, Soltu.DM.02G009340,
Soltu.DM.02G009420, Soltu.DM.02G009520, Soltu.DM.02G009620, Soltu.DM.02G009720, Soltu.DM.02G009800, Soltu.DM.02G009820, Soltu.DM.02G009830, Soltu.DM.02G009840, Soltu.DM.02G009880, Soltu.DM.02G009910, Soltu.DM.02G009930, Soltu.DM.02G010140, Soltu.DM.02G010440, Soltu.DM.02G010470, Soltu.DM.02G010940, Soltu.DM.02G011240, Soltu.DM.02G011250, Soltu.DM.02G011310, Soltu.DM.02G011380, Soltu.DM.02G012410, Soltu.DM.02G012450, Soltu.DM.02G012500, Soltu.DM.02G012860, Soltu.DM.02G012890, Soltu.DM.02G012960,
Soltu.DM.02G013920, Soltu.DM.02G014150, Soltu.DM.02G015130, Soltu.DM.02G015140, Soltu.DM.02G015200, Soltu.DM.02G015370, Soltu.DM.02G015850, Soltu.DM.02G016000, Soltu.DM.02G016010, Soltu.DM.02G016040, Soltu.DM.02G016150, Soltu.DM.02G016520, Soltu.DM.02G016650, Soltu.DM.02G016660, Soltu.DM.02G016670, Soltu.DM.02G016680, Soltu.DM.02G016800, Soltu.DM.02G016930, Soltu.DM.02G016980, Soltu.DM.02G017000, Soltu.DM.02G017140, Soltu.DM.02G017280, Soltu.DM.02G017370, Soltu.DM.02G017380, Soltu.DM.02G017390,
Soltu.DM.02G017460, Soltu.DM.02G017750, Soltu.DM.02G018030, Soltu.DM.02G018510, Soltu.DM.02G018710, Soltu.DM.02G018840, Soltu.DM.02G018950, Soltu.DM.02G019300, Soltu.DM.02G019350, Soltu.DM.02G019530, Soltu.DM.02G019860, Soltu.DM.02G020400, Soltu.DM.02G020430, Soltu.DM.02G020620, Soltu.DM.02G020780, Soltu.DM.02G021440, Soltu.DM.02G021850, Soltu.DM.02G022240, Soltu.DM.02G022280, Soltu.DM.02G022330, Soltu.DM.02G022340, Soltu.DM.02G022350, Soltu.DM.02G022470, Soltu.DM.02G022590, Soltu.DM.02G022650,
Soltu.DM.02G023720, Soltu.DM.02G023940, Soltu.DM.02G024140, Soltu.DM.02G024190, Soltu.DM.02G024270, Soltu.DM.02G024400, Soltu.DM.02G024440, Soltu.DM.02G024490, Soltu.DM.02G024680, Soltu.DM.02G024710, Soltu.DM.02G025020, Soltu.DM.02G025030, Soltu.DM.02G025070, Soltu.DM.02G025200, Soltu.DM.02G025440, Soltu.DM.02G025460, Soltu.DM.02G025470, Soltu.DM.02G025490, Soltu.DM.02G025760, Soltu.DM.02G026330, Soltu.DM.02G026760, Soltu.DM.02G027060, Soltu.DM.02G027080, Soltu.DM.02G027200, Soltu.DM.02G027260,
Soltu.DM.02G027330, Soltu.DM.02G027350, Soltu.DM.02G027390, Soltu.DM.02G027480, Soltu.DM.02G027660, Soltu.DM.02G027820, Soltu.DM.02G027840, Soltu.DM.02G028190, Soltu.DM.02G028310, Soltu.DM.02G028400, Soltu.DM.02G028420, Soltu.DM.02G028560, Soltu.DM.02G028760, Soltu.DM.02G028870, Soltu.DM.02G028900, Soltu.DM.02G028910, Soltu.DM.02G029000, Soltu.DM.02G029290, Soltu.DM.02G029300, Soltu.DM.02G029480, Soltu.DM.02G029580, Soltu.DM.02G029650, Soltu.DM.02G029880, Soltu.DM.02G029980, Soltu.DM.02G030260,
Soltu.DM.02G030280, Soltu.DM.02G030370, Soltu.DM.02G030580, Soltu.DM.02G030590, Soltu.DM.02G030600, Soltu.DM.02G030790, Soltu.DM.02G030840, Soltu.DM.02G031010, Soltu.DM.02G031060, Soltu.DM.02G031400, Soltu.DM.02G031540, Soltu.DM.02G031550, Soltu.DM.02G031630, Soltu.DM.02G031720, Soltu.DM.02G031730, Soltu.DM.02G031770, Soltu.DM.02G031830, Soltu.DM.02G031850, Soltu.DM.02G032140, Soltu.DM.02G032430, Soltu.DM.02G032810, Soltu.DM.02G033280, Soltu.DM.02G033440, Soltu.DM.02G034320, Soltu.DM.02G034390,
Soltu.DM.02G034490, Soltu.DM.02G034530, Soltu.DM.03G000440, Soltu.DM.03G000640, Soltu.DM.03G001120, Soltu.DM.03G001130, Soltu.DM.03G001760, Soltu.DM.03G001930, Soltu.DM.03G001980, Soltu.DM.03G002550, Soltu.DM.03G002870, Soltu.DM.03G003160, Soltu.DM.03G003830, Soltu.DM.03G003850, Soltu.DM.03G004150, Soltu.DM.03G004290, Soltu.DM.03G004330, Soltu.DM.03G004340, Soltu.DM.03G004380, Soltu.DM.03G004650, Soltu.DM.03G004980, Soltu.DM.03G005140, Soltu.DM.03G005290, Soltu.DM.03G005310, Soltu.DM.03G005770,
Soltu.DM.03G005790, Soltu.DM.03G005900, Soltu.DM.03G006350, Soltu.DM.03G006600, Soltu.DM.03G006770, Soltu.DM.03G007360, Soltu.DM.03G007440, Soltu.DM.03G009340, Soltu.DM.03G010180, Soltu.DM.03G010890, Soltu.DM.03G011080, Soltu.DM.03G011580, Soltu.DM.03G012570, Soltu.DM.03G012780, Soltu.DM.03G012800, Soltu.DM.03G013150, Soltu.DM.03G013170, Soltu.DM.03G013180, Soltu.DM.03G013210, Soltu.DM.03G013350, Soltu.DM.03G013380, Soltu.DM.03G014070, Soltu.DM.03G014550, Soltu.DM.03G014560, Soltu.DM.03G014570,
Soltu.DM.03G014580, Soltu.DM.03G015310, Soltu.DM.03G016030, Soltu.DM.03G016330, Soltu.DM.03G016470, Soltu.DM.03G016530, Soltu.DM.03G016540, Soltu.DM.03G016550, Soltu.DM.03G016700, Soltu.DM.03G016710, Soltu.DM.03G016720, Soltu.DM.03G016730, Soltu.DM.03G016740, Soltu.DM.03G016750, Soltu.DM.03G016790, Soltu.DM.03G017090, Soltu.DM.03G017140, Soltu.DM.03G017510, Soltu.DM.03G018280, Soltu.DM.03G019030, Soltu.DM.03G019140, Soltu.DM.03G019230, Soltu.DM.03G019240, Soltu.DM.03G019370, Soltu.DM.03G019380,
Soltu.DM.03G019670, Soltu.DM.03G019980, Soltu.DM.03G020710, Soltu.DM.03G021360, Soltu.DM.03G021710, Soltu.DM.03G021840, Soltu.DM.03G022040, Soltu.DM.03G022050, Soltu.DM.03G022060, Soltu.DM.03G022070, Soltu.DM.03G022080, Soltu.DM.03G022110, Soltu.DM.03G022310, Soltu.DM.03G022370, Soltu.DM.03G022860, Soltu.DM.03G022880, Soltu.DM.03G022940, Soltu.DM.03G024100, Soltu.DM.03G024190, Soltu.DM.03G024200, Soltu.DM.03G024210, Soltu.DM.03G024240, Soltu.DM.03G024250, Soltu.DM.03G024350, Soltu.DM.03G024820,
Soltu.DM.03G024840, Soltu.DM.03G025730, Soltu.DM.03G026020, Soltu.DM.03G026060, Soltu.DM.03G026430, Soltu.DM.03G026680, Soltu.DM.03G026770, Soltu.DM.03G026810, Soltu.DM.03G027000, Soltu.DM.03G027170, Soltu.DM.03G027270, Soltu.DM.03G027480, Soltu.DM.03G027560, Soltu.DM.03G027690, Soltu.DM.03G027790, Soltu.DM.03G028170, Soltu.DM.03G028180, Soltu.DM.03G028370, Soltu.DM.03G028380, Soltu.DM.03G028470, Soltu.DM.03G028850, Soltu.DM.03G028880, Soltu.DM.03G028980, Soltu.DM.03G028990, Soltu.DM.03G029160,
Soltu.DM.03G029570, Soltu.DM.03G029660, Soltu.DM.03G029980, Soltu.DM.03G030040, Soltu.DM.03G030070, Soltu.DM.03G030130, Soltu.DM.03G030200, Soltu.DM.03G030410, Soltu.DM.03G030430, Soltu.DM.03G030680, Soltu.DM.03G030960, Soltu.DM.03G031230, Soltu.DM.03G031310, Soltu.DM.03G031550, Soltu.DM.03G031740, Soltu.DM.03G031940, Soltu.DM.03G032420, Soltu.DM.03G032450, Soltu.DM.03G032480, Soltu.DM.03G032540, Soltu.DM.03G032550, Soltu.DM.03G032660, Soltu.DM.03G032840, Soltu.DM.03G033140, Soltu.DM.03G033440,
Soltu.DM.03G033800, Soltu.DM.03G033840, Soltu.DM.03G033880, Soltu.DM.03G034020, Soltu.DM.03G034030, Soltu.DM.03G034070, Soltu.DM.03G034270, Soltu.DM.03G034300, Soltu.DM.03G034330, Soltu.DM.03G035230, Soltu.DM.03G035320, Soltu.DM.03G035540, Soltu.DM.03G035590, Soltu.DM.03G035640, Soltu.DM.03G035970, Soltu.DM.03G036120, Soltu.DM.03G036130, Soltu.DM.03G036430, Soltu.DM.03G036460, Soltu.DM.03G036540, Soltu.DM.03G036750, Soltu.DM.03G036820, Soltu.DM.03G037200, Soltu.DM.03G037230, Soltu.DM.03G037290,
Soltu.DM.04G000030, Soltu.DM.04G000120, Soltu.DM.04G000160, Soltu.DM.04G000200, Soltu.DM.04G000220, Soltu.DM.04G000270, Soltu.DM.04G000310, Soltu.DM.04G000490, Soltu.DM.04G000580, Soltu.DM.04G000830, Soltu.DM.04G000840, Soltu.DM.04G000930, Soltu.DM.04G001010, Soltu.DM.04G001110, Soltu.DM.04G001360, Soltu.DM.04G001370, Soltu.DM.04G001380, Soltu.DM.04G001390, Soltu.DM.04G001950, Soltu.DM.04G002000, Soltu.DM.04G002160, Soltu.DM.04G002190, Soltu.DM.04G002360, Soltu.DM.04G002400, Soltu.DM.04G003420,
Soltu.DM.04G003470, Soltu.DM.04G003510, Soltu.DM.04G003550, Soltu.DM.04G003580, Soltu.DM.04G003620, Soltu.DM.04G004030, Soltu.DM.04G004250, Soltu.DM.04G004270, Soltu.DM.04G004510, Soltu.DM.04G004780, Soltu.DM.04G005640, Soltu.DM.04G005970, Soltu.DM.04G006070, Soltu.DM.04G006850, Soltu.DM.04G007680, Soltu.DM.04G007700, Soltu.DM.04G008290, Soltu.DM.04G008570, Soltu.DM.04G008700, Soltu.DM.04G008930, Soltu.DM.04G008940, Soltu.DM.04G009310, Soltu.DM.04G010020, Soltu.DM.04G010320, Soltu.DM.04G010390,
Soltu.DM.04G010950, Soltu.DM.04G012100, Soltu.DM.04G012660, Soltu.DM.04G012820, Soltu.DM.04G013250, Soltu.DM.04G013310, Soltu.DM.04G013780, Soltu.DM.04G013840, Soltu.DM.04G014090, Soltu.DM.04G014160, Soltu.DM.04G015140, Soltu.DM.04G015330, Soltu.DM.04G015430, Soltu.DM.04G015510, Soltu.DM.04G017650, Soltu.DM.04G017850, Soltu.DM.04G018410, Soltu.DM.04G018440, Soltu.DM.04G018450, Soltu.DM.04G018460, Soltu.DM.04G018480, Soltu.DM.04G018490, Soltu.DM.04G019140, Soltu.DM.04G019240, Soltu.DM.04G019370,
Soltu.DM.04G019380, Soltu.DM.04G019420, Soltu.DM.04G019860, Soltu.DM.04G020900, Soltu.DM.04G020920, Soltu.DM.04G020930, Soltu.DM.04G020940, Soltu.DM.04G020960, Soltu.DM.04G021020, Soltu.DM.04G021040, Soltu.DM.04G021050, Soltu.DM.04G021140, Soltu.DM.04G021190, Soltu.DM.04G021200, Soltu.DM.04G021240, Soltu.DM.04G021500, Soltu.DM.04G021630, Soltu.DM.04G021690, Soltu.DM.04G022450, Soltu.DM.04G022900, Soltu.DM.04G023540, Soltu.DM.04G023980, Soltu.DM.04G024050, Soltu.DM.04G024100, Soltu.DM.04G025530,
Soltu.DM.04G025540, Soltu.DM.04G025930, Soltu.DM.04G025980, Soltu.DM.04G026220, Soltu.DM.04G026270, Soltu.DM.04G026510, Soltu.DM.04G026570, Soltu.DM.04G026750, Soltu.DM.04G027080, Soltu.DM.04G027170, Soltu.DM.04G027450, Soltu.DM.04G027820, Soltu.DM.04G027830, Soltu.DM.04G027860, Soltu.DM.04G028050, Soltu.DM.04G028070, Soltu.DM.04G028130, Soltu.DM.04G028250, Soltu.DM.04G028540, Soltu.DM.04G029170, Soltu.DM.04G029280, Soltu.DM.04G029740, Soltu.DM.04G029890, Soltu.DM.04G030130, Soltu.DM.04G030160,
Soltu.DM.04G030250, Soltu.DM.04G030360, Soltu.DM.04G030580, Soltu.DM.04G030640, Soltu.DM.04G030820, Soltu.DM.04G030840, Soltu.DM.04G030890, Soltu.DM.04G030970, Soltu.DM.04G031210, Soltu.DM.04G031220, Soltu.DM.04G031370, Soltu.DM.04G031920, Soltu.DM.04G031930, Soltu.DM.04G031980, Soltu.DM.04G032190, Soltu.DM.04G032200, Soltu.DM.04G032220, Soltu.DM.04G032270, Soltu.DM.04G032320, Soltu.DM.04G032760, Soltu.DM.04G032780, Soltu.DM.04G032790, Soltu.DM.04G033180, Soltu.DM.04G033320, Soltu.DM.04G033390,
Soltu.DM.04G033400, Soltu.DM.04G033420, Soltu.DM.04G033440, Soltu.DM.04G033520, Soltu.DM.04G033540, Soltu.DM.04G033590, Soltu.DM.04G033980, Soltu.DM.04G034270, Soltu.DM.04G034500, Soltu.DM.04G034550, Soltu.DM.04G034780, Soltu.DM.04G034890, Soltu.DM.04G034930, Soltu.DM.04G035090, Soltu.DM.04G035460, Soltu.DM.04G035520, Soltu.DM.04G035540, Soltu.DM.04G035810, Soltu.DM.04G035840, Soltu.DM.04G035880, Soltu.DM.04G035890, Soltu.DM.04G036000, Soltu.DM.04G036080, Soltu.DM.04G036110, Soltu.DM.04G036140,
Soltu.DM.04G036290, Soltu.DM.04G036300, Soltu.DM.04G036350, Soltu.DM.04G036470, Soltu.DM.04G037680, Soltu.DM.04G037820, Soltu.DM.04G037930, Soltu.DM.04G038060, Soltu.DM.04G038070, Soltu.DM.04G038110, Soltu.DM.04G038150, Soltu.DM.04G038210, Soltu.DM.05G000300, Soltu.DM.05G000580, Soltu.DM.05G000590, Soltu.DM.05G000860, Soltu.DM.05G001040, Soltu.DM.05G001060, Soltu.DM.05G001440, Soltu.DM.05G001620, Soltu.DM.05G001710, Soltu.DM.05G002510, Soltu.DM.05G002530, Soltu.DM.05G002570, Soltu.DM.05G002600,
Soltu.DM.05G002620, Soltu.DM.05G002670, Soltu.DM.05G002740, Soltu.DM.05G002760, Soltu.DM.05G003020, Soltu.DM.05G003100, Soltu.DM.05G003160, Soltu.DM.05G003170, Soltu.DM.05G003250, Soltu.DM.05G003270, Soltu.DM.05G003320, Soltu.DM.05G003330, Soltu.DM.05G004910, Soltu.DM.05G005130, Soltu.DM.05G005140, Soltu.DM.05G005150, Soltu.DM.05G005300, Soltu.DM.05G005350, Soltu.DM.05G005360, Soltu.DM.05G005450, Soltu.DM.05G005480, Soltu.DM.05G005900, Soltu.DM.05G006160, Soltu.DM.05G006190, Soltu.DM.05G006220,
Soltu.DM.05G006300, Soltu.DM.05G006310, Soltu.DM.05G006430, Soltu.DM.05G006790, Soltu.DM.05G007480, Soltu.DM.05G008590, Soltu.DM.05G008690, Soltu.DM.05G008720, Soltu.DM.05G008730, Soltu.DM.05G008740, Soltu.DM.05G008750, Soltu.DM.05G008810, Soltu.DM.05G008840, Soltu.DM.05G008880, Soltu.DM.05G008980, Soltu.DM.05G009240, Soltu.DM.05G009290, Soltu.DM.05G009590, Soltu.DM.05G009650, Soltu.DM.05G009700, Soltu.DM.05G009710, Soltu.DM.05G009730, Soltu.DM.05G009740, Soltu.DM.05G009880, Soltu.DM.05G010540,
Soltu.DM.05G010910, Soltu.DM.05G011750, Soltu.DM.05G011910, Soltu.DM.05G011950, Soltu.DM.05G012060, Soltu.DM.05G012070, Soltu.DM.05G012120, Soltu.DM.05G012130, Soltu.DM.05G012520, Soltu.DM.05G013300, Soltu.DM.05G013510, Soltu.DM.05G013590, Soltu.DM.05G013600, Soltu.DM.05G013610, Soltu.DM.05G014110, Soltu.DM.05G014240, Soltu.DM.05G014690, Soltu.DM.05G016470, Soltu.DM.05G016480, Soltu.DM.05G016710, Soltu.DM.05G017200, Soltu.DM.05G018760, Soltu.DM.05G018860, Soltu.DM.05G019150, Soltu.DM.05G019320,
Soltu.DM.05G019330, Soltu.DM.05G019580, Soltu.DM.05G019830, Soltu.DM.05G019960, Soltu.DM.05G019980, Soltu.DM.05G019990, Soltu.DM.05G020000, Soltu.DM.05G020200, Soltu.DM.05G020210, Soltu.DM.05G020550, Soltu.DM.05G020580, Soltu.DM.05G020620, Soltu.DM.05G020900, Soltu.DM.05G021070, Soltu.DM.05G021130, Soltu.DM.05G021190, Soltu.DM.05G021210, Soltu.DM.05G021250, Soltu.DM.05G021400, Soltu.DM.05G021840, Soltu.DM.05G021900, Soltu.DM.05G022060, Soltu.DM.05G022070, Soltu.DM.05G022080, Soltu.DM.05G022450,
Soltu.DM.05G022630, Soltu.DM.05G022870, Soltu.DM.05G023030, Soltu.DM.05G023080, Soltu.DM.05G023150, Soltu.DM.05G023240, Soltu.DM.05G023280, Soltu.DM.05G023310, Soltu.DM.05G023360, Soltu.DM.05G023410, Soltu.DM.05G023550, Soltu.DM.05G023840, Soltu.DM.05G024410, Soltu.DM.05G024540, Soltu.DM.05G024870, Soltu.DM.05G024880, Soltu.DM.05G025040, Soltu.DM.05G025220, Soltu.DM.05G025230, Soltu.DM.05G025570, Soltu.DM.05G025580, Soltu.DM.05G025810, Soltu.DM.05G026160, Soltu.DM.05G026170, Soltu.DM.05G026190,
Soltu.DM.05G026450, Soltu.DM.05G026520, Soltu.DM.05G026640, Soltu.DM.05G026740, Soltu.DM.05G026820, Soltu.DM.05G027190, Soltu.DM.06G000090, Soltu.DM.06G000140, Soltu.DM.06G000170, Soltu.DM.06G000270, Soltu.DM.06G000300, Soltu.DM.06G000330, Soltu.DM.06G000570, Soltu.DM.06G001090, Soltu.DM.06G001380, Soltu.DM.06G001980, Soltu.DM.06G002140, Soltu.DM.06G002620, Soltu.DM.06G002830, Soltu.DM.06G003930, Soltu.DM.06G004050, Soltu.DM.06G004320, Soltu.DM.06G004440, Soltu.DM.06G005080, Soltu.DM.06G005290,
Soltu.DM.06G005360, Soltu.DM.06G005590, Soltu.DM.06G005910, Soltu.DM.06G006730, Soltu.DM.06G007260, Soltu.DM.06G007720, Soltu.DM.06G009050, Soltu.DM.06G009290, Soltu.DM.06G009320, Soltu.DM.06G009770, Soltu.DM.06G009920, Soltu.DM.06G010060, Soltu.DM.06G010110, Soltu.DM.06G010230, Soltu.DM.06G010320, Soltu.DM.06G010800, Soltu.DM.06G010980, Soltu.DM.06G011010, Soltu.DM.06G011020, Soltu.DM.06G011030, Soltu.DM.06G011040, Soltu.DM.06G011050, Soltu.DM.06G011060, Soltu.DM.06G011070, Soltu.DM.06G011430

MapMan bin: RNA biosynthesis
Identifier: 14
Child terms with annotated genes: RNA biosynthesis > DNA-dependent RNA polymerase complexes (46); RNA biosynthesis > RNA polymerase II-dependent transcription (195); RNA biosynthesis > DNA-binding transcriptional regulation (2201); RNA biosynthesis > organellar gene expression machinery (61); RNA biosynthesis > transcriptional co-regulation (104); RNA biosynthesis > RNA polymerase I-dependent transcription (12); RNA biosynthesis > RNA polymerase III-dependent transcription (29)
